Peptidoglycan recycling in Hirschia baltica ATCC 49814

Class: Cell wall biogenesis. Proteins placed by automatic annotation (unreviewed entries).

Member: anhydro-N-acetylmuramic acid kinase (EC 2.7.1.170). Genes: anmK (Hbal_1439, C6XJ34)
  1,6-anhydro-N-acetyl-beta-muramate + ATP + H2O = N-acetyl-D-muramate 6-phosphate + ADP + H(+) [RHEA:24952]
